Transport in Photobacterium phosphoreum (part 1 of 2)
Subsystem of Photobacterium_phosphoreum_S22_bc18_testmultiplegenomes (TheMEMOLab/SalmonMicrobialGenomeAtlas_SMGA), a genome-scale metabolic model of Photobacterium phosphoreum. It holds 150 reactions and 230 genes.
The model file names no subsystems; reactions are grouped by the subsystem or pathway that their identifiers have in BiGG, VMH, KEGG or MetaCyc, so a group may be only a fragment of its pathway.

1. trehalose transport via PEP Pyr PTS
   Trehalose [extracellular space] + Phosphoenolpyruvate [cytosol] <-> Pyruvate [cytosol] + Alpha,alpha'-Trehalose 6-phosphate [cytosol]
   Genes: Photobacterium_phosphoreum_S22_bc18__testmultiplegenomes.RAST.CDS.279 or Photobacterium_phosphoreum_S22_bc18__testmultiplegenomes.RAST.CDS.280 or Photobacterium_phosphoreum_S22_bc18__testmultiplegenomes.RAST.CDS.4290

2. N Acetyl D glucosamine transport via PEP Pyr PTS
   N-Acetyl-D-glucosamine [extracellular space] + Phosphoenolpyruvate [cytosol] <-> Pyruvate [cytosol] + N-Acetyl-D-glucosamine 6-phosphate [cytosol]
   Genes: Photobacterium_phosphoreum_S22_bc18__testmultiplegenomes.RAST.CDS.279 or Photobacterium_phosphoreum_S22_bc18__testmultiplegenomes.RAST.CDS.280 or Photobacterium_phosphoreum_S22_bc18__testmultiplegenomes.RAST.CDS.4290

3. arbutin transport via PEP Pyr PTS
   Arbutin [extracellular space] + Phosphoenolpyruvate [cytosol] <-> Pyruvate [cytosol] + Arbutin 6-phosphate [cytosol]
   Genes: Photobacterium_phosphoreum_S22_bc18__testmultiplegenomes.RAST.CDS.280 or Photobacterium_phosphoreum_S22_bc18__testmultiplegenomes.RAST.CDS.4290 or Photobacterium_phosphoreum_S22_bc18__testmultiplegenomes.RAST.CDS.279

4. D fructose transport via PEP Pyr PTS
   D-Fructose [extracellular space] + Phosphoenolpyruvate [cytosol] <-> Pyruvate [cytosol] + D-Fructose 1-phosphate [cytosol]
   Genes: Photobacterium_phosphoreum_S22_bc18__testmultiplegenomes.RAST.CDS.853 or (Photobacterium_phosphoreum_S22_bc18__testmultiplegenomes.RAST.CDS.279 or Photobacterium_phosphoreum_S22_bc18__testmultiplegenomes.RAST.CDS.280 or Photobacterium_phosphoreum_S22_bc18__testmultiplegenomes.RAST.CDS.4290) or Photobacterium_phosphoreum_S22_bc18__testmultiplegenomes.RAST.CDS.853 or Photobacterium_phosphoreum_S22_bc18__testmultiplegenomes.RAST.CDS.855 or (Photobacterium_phosphoreum_S22_bc18__testmultiplegenomes.RAST.CDS.855 or Photobacterium_phosphoreum_S22_bc18__testmultiplegenomes.RAST.CDS.4253)

5. Galactitol transport via PEP Pyr PTS
   Galactitol [extracellular space] + Phosphoenolpyruvate [cytosol] <-> Pyruvate [cytosol] + Galactitol 1-phosphate [cytosol]
   Genes: Photobacterium_phosphoreum_S22_bc18__testmultiplegenomes.RAST.CDS.279 or Photobacterium_phosphoreum_S22_bc18__testmultiplegenomes.RAST.CDS.280 or Photobacterium_phosphoreum_S22_bc18__testmultiplegenomes.RAST.CDS.4290

6. D glucosamine transport via PEP Pyr PTS
   D-Glucosamine [extracellular space] + Phosphoenolpyruvate [cytosol] <-> Pyruvate [cytosol] + D-Glucosamine 6-phosphate [cytosol]
   Genes: Photobacterium_phosphoreum_S22_bc18__testmultiplegenomes.RAST.CDS.279 or Photobacterium_phosphoreum_S22_bc18__testmultiplegenomes.RAST.CDS.280 or Photobacterium_phosphoreum_S22_bc18__testmultiplegenomes.RAST.CDS.4290

7. maltose transport via PEP Pyr PTS
   Maltose [extracellular space] + Phosphoenolpyruvate [cytosol] <-> Pyruvate [cytosol] + Maltose 6'-phosphate [cytosol]
   Genes: (Photobacterium_phosphoreum_S22_bc18__testmultiplegenomes.RAST.CDS.279 or Photobacterium_phosphoreum_S22_bc18__testmultiplegenomes.RAST.CDS.280 or Photobacterium_phosphoreum_S22_bc18__testmultiplegenomes.RAST.CDS.4290) or (Photobacterium_phosphoreum_S22_bc18__testmultiplegenomes.RAST.CDS.3542 or Photobacterium_phosphoreum_S22_bc18__testmultiplegenomes.RAST.CDS.1595 or Photobacterium_phosphoreum_S22_bc18__testmultiplegenomes.RAST.CDS.2766) or (Photobacterium_phosphoreum_S22_bc18__testmultiplegenomes.RAST.CDS.2766 or Photobacterium_phosphoreum_S22_bc18__testmultiplegenomes.RAST.CDS.1595 or Photobacterium_phosphoreum_S22_bc18__testmultiplegenomes.RAST.CDS.3542)

8. D mannose transport via PEP Pyr PTS
   D-Mannose [extracellular space] + Phosphoenolpyruvate [cytosol] <-> Pyruvate [cytosol] + D-Mannose 6-phosphate [cytosol]
   Genes: (Photobacterium_phosphoreum_S22_bc18__testmultiplegenomes.RAST.CDS.4290 or Photobacterium_phosphoreum_S22_bc18__testmultiplegenomes.RAST.CDS.280 or Photobacterium_phosphoreum_S22_bc18__testmultiplegenomes.RAST.CDS.279) or Photobacterium_phosphoreum_S22_bc18__testmultiplegenomes.RAST.CDS.1870 or Photobacterium_phosphoreum_S22_bc18__testmultiplegenomes.RAST.CDS.1870 or Photobacterium_phosphoreum_S22_bc18__testmultiplegenomes.RAST.CDS.1870

9. Mannose 6 phosphate transport via phosphate antiport periplasm
   2 Phosphate [cytosol] + D-Mannose 6-phosphate [extracellular space] <-> 2 Phosphate [extracellular space] + D-Mannose 6-phosphate [cytosol]
   Genes: Photobacterium_phosphoreum_S22_bc18__testmultiplegenomes.RAST.CDS.4322

10. mannitol transport via PEP Pyr PTS
   D-Mannitol [extracellular space] + Phosphoenolpyruvate [cytosol] <-> Pyruvate [cytosol] + D-Mannitol 1-phosphate [cytosol]
   Genes: Photobacterium_phosphoreum_S22_bc18__testmultiplegenomes.RAST.CDS.280 or Photobacterium_phosphoreum_S22_bc18__testmultiplegenomes.RAST.CDS.4290 or Photobacterium_phosphoreum_S22_bc18__testmultiplegenomes.RAST.CDS.279

11. salicin transport via PEP Pyr PTS
   Salicin [extracellular space] + Phosphoenolpyruvate [cytosol] <-> Pyruvate [cytosol] + salc6p [cytosol]
   Genes: Photobacterium_phosphoreum_S22_bc18__testmultiplegenomes.RAST.CDS.280 or Photobacterium_phosphoreum_S22_bc18__testmultiplegenomes.RAST.CDS.4290 or Photobacterium_phosphoreum_S22_bc18__testmultiplegenomes.RAST.CDS.279

12. sucrose transport via PEP Pyr PTS
   Sucrose [extracellular space] + Phosphoenolpyruvate [cytosol] <-> Pyruvate [cytosol] + Sucrose 6-phosphate [cytosol]
   Genes: Photobacterium_phosphoreum_S22_bc18__testmultiplegenomes.RAST.CDS.280 or Photobacterium_phosphoreum_S22_bc18__testmultiplegenomes.RAST.CDS.4290 or Photobacterium_phosphoreum_S22_bc18__testmultiplegenomes.RAST.CDS.279

13. N acetylmuramate transport via PEP Pyr PTS periplasm
   N-Acetylmuramate [extracellular space] + Phosphoenolpyruvate [cytosol] <-> Pyruvate [cytosol] + N-acetylmuramate 6-phosphate [cytosol]
   Genes: Photobacterium_phosphoreum_S22_bc18__testmultiplegenomes.RAST.CDS.3517 or Photobacterium_phosphoreum_S22_bc18__testmultiplegenomes.RAST.CDS.3517

14. D sorbitol transport via PEP Pyr PTS periplasm
   D-Sorbitol [extracellular space] + Phosphoenolpyruvate [cytosol] <-> Pyruvate [cytosol] + D-Sorbitol 6-phosphate [cytosol]
   Genes: Photobacterium_phosphoreum_S22_bc18__testmultiplegenomes.RAST.CDS.280 or Photobacterium_phosphoreum_S22_bc18__testmultiplegenomes.RAST.CDS.4290 or Photobacterium_phosphoreum_S22_bc18__testmultiplegenomes.RAST.CDS.279

15. phosphate transporting ATPase, EC 3.6.3.27, 3.A.1.7.-, 7.3.2.1
   ATP [cytosol] + H2O [cytosol] + Phosphate [extracellular space] -> H+ [cytosol] + ADP [cytosol] + 2 Phosphate [cytosol]
   Genes: (Photobacterium_phosphoreum_S22_bc18__testmultiplegenomes.RAST.CDS.157 or Photobacterium_phosphoreum_S22_bc18__testmultiplegenomes.RAST.CDS.3747 or Photobacterium_phosphoreum_S22_bc18__testmultiplegenomes.RAST.CDS.1496) or (Photobacterium_phosphoreum_S22_bc18__testmultiplegenomes.RAST.CDS.162 or Photobacterium_phosphoreum_S22_bc18__testmultiplegenomes.RAST.CDS.1497) or (Photobacterium_phosphoreum_S22_bc18__testmultiplegenomes.RAST.CDS.164 or Photobacterium_phosphoreum_S22_bc18__testmultiplegenomes.RAST.CDS.1499) or (Photobacterium_phosphoreum_S22_bc18__testmultiplegenomes.RAST.CDS.163 or Photobacterium_phosphoreum_S22_bc18__testmultiplegenomes.RAST.CDS.1498)

16. Heme transport via ABC system
   ATP [cytosol] + H2O [cytosol] + Protoheme [extracellular space] -> H+ [cytosol] + ADP [cytosol] + Phosphate [cytosol] + Protoheme [cytosol]
   Genes: Photobacterium_phosphoreum_S22_bc18__testmultiplegenomes.RAST.CDS.326 or Photobacterium_phosphoreum_S22_bc18__testmultiplegenomes.RAST.CDS.327 or Photobacterium_phosphoreum_S22_bc18__testmultiplegenomes.RAST.CDS.325 or Photobacterium_phosphoreum_S22_bc18__testmultiplegenomes.RAST.CDS.328

17. ABC type manganese permease complex, EC 3.6.3.35, 3.A.1.15.-, 7.2.2.c
   ATP [cytosol] + H2O [cytosol] + Manganese [extracellular space] -> H+ [cytosol] + ADP [cytosol] + Phosphate [cytosol] + Manganese [cytosol]
   Genes: Photobacterium_phosphoreum_S22_bc18__testmultiplegenomes.RAST.CDS.3775 and Photobacterium_phosphoreum_S22_bc18__testmultiplegenomes.RAST.CDS.3773 and Photobacterium_phosphoreum_S22_bc18__testmultiplegenomes.RAST.CDS.3774 and Photobacterium_phosphoreum_S22_bc18__testmultiplegenomes.RAST.CDS.3776

18. zinc transport via ABC system, EC 3.A.1.15.-, 7.2.2.s
   ATP [cytosol] + H2O [cytosol] + Zinc [extracellular space] -> H+ [cytosol] + ADP [cytosol] + Phosphate [cytosol] + Zinc [cytosol]
   Genes: (Photobacterium_phosphoreum_S22_bc18__testmultiplegenomes.RAST.CDS.451 or Photobacterium_phosphoreum_S22_bc18__testmultiplegenomes.RAST.CDS.4030) or (Photobacterium_phosphoreum_S22_bc18__testmultiplegenomes.RAST.CDS.449 or Photobacterium_phosphoreum_S22_bc18__testmultiplegenomes.RAST.CDS.4031) or (Photobacterium_phosphoreum_S22_bc18__testmultiplegenomes.RAST.CDS.4135 and (Photobacterium_phosphoreum_S22_bc18__testmultiplegenomes.RAST.CDS.450 or Photobacterium_phosphoreum_S22_bc18__testmultiplegenomes.RAST.CDS.4032))

19. sulfate transporting ATPase, EC 3.6.3.25
   ATP [cytosol] + H2O [cytosol] + Sulfate [extracellular space] -> H+ [cytosol] + ADP [cytosol] + Phosphate [cytosol] + Sulfate [cytosol]
   Genes: Photobacterium_phosphoreum_S22_bc18__testmultiplegenomes.RAST.CDS.284

20. sulfate transport in via proton symport, EC 2.A.53.-.-
   H+ [extracellular space] + Sulfate [extracellular space] <-> H+ [cytosol] + Sulfate [cytosol]
   Genes: Photobacterium_phosphoreum_S22_bc18__testmultiplegenomes.RAST.CDS.1619 or Photobacterium_phosphoreum_S22_bc18__testmultiplegenomes.RAST.CDS.929 or Photobacterium_phosphoreum_S22_bc18__testmultiplegenomes.RAST.CDS.370

21. ATP phosphohydrolase polar amino acid importing, EC 3.6.3.21, 3.A.1.3.-
   ATP [cytosol] + H2O [cytosol] + L-Arginine [extracellular space] -> H+ [cytosol] + ADP [cytosol] + Phosphate [cytosol] + L-Arginine [cytosol]
   Genes: Photobacterium_phosphoreum_S22_bc18__testmultiplegenomes.RAST.CDS.1373 or Photobacterium_phosphoreum_S22_bc18__testmultiplegenomes.RAST.CDS.1371 or Photobacterium_phosphoreum_S22_bc18__testmultiplegenomes.RAST.CDS.1374 or Photobacterium_phosphoreum_S22_bc18__testmultiplegenomes.RAST.CDS.1372

22. TRANS RXNBWI 115637cemaizeexpARG
   L-Arginine [extracellular space] + H+ [extracellular space] <-> H+ [cytosol] + L-Arginine [cytosol]
   Genes: unknown gene

23. arginineornithine antiporter periplasm
   L-Arginine [extracellular space] + Ornithine [cytosol] <-> Ornithine [extracellular space] + L-Arginine [cytosol]
   Genes: Photobacterium_phosphoreum_S22_bc18__testmultiplegenomes.RAST.CDS.1200 or Photobacterium_phosphoreum_S22_bc18__testmultiplegenomes.RAST.CDS.3448 or Photobacterium_phosphoreum_S22_bc18__testmultiplegenomes.RAST.CDS.2989

24. putrescineornithine antiporter periplasm
   Putrescine [extracellular space] + Ornithine [cytosol] <-> Ornithine [extracellular space] + Putrescine [cytosol]
   Genes: Photobacterium_phosphoreum_S22_bc18__testmultiplegenomes.RAST.CDS.2515 or Photobacterium_phosphoreum_S22_bc18__testmultiplegenomes.RAST.CDS.570 or Photobacterium_phosphoreum_S22_bc18__testmultiplegenomes.RAST.CDS.2518 or Photobacterium_phosphoreum_S22_bc18__testmultiplegenomes.RAST.CDS.2521

25. Urea ABC transport
   ATP [cytosol] + H2O [cytosol] + Urea [extracellular space] -> H+ [cytosol] + ADP [cytosol] + Phosphate [cytosol] + Urea [cytosol]
   Genes: Photobacterium_phosphoreum_S22_bc18__testmultiplegenomes.RAST.CDS.1712 or Photobacterium_phosphoreum_S22_bc18__testmultiplegenomes.RAST.CDS.1714 or Photobacterium_phosphoreum_S22_bc18__testmultiplegenomes.RAST.CDS.1711 or Photobacterium_phosphoreum_S22_bc18__testmultiplegenomes.RAST.CDS.1710 or Photobacterium_phosphoreum_S22_bc18__testmultiplegenomes.RAST.CDS.1713

26. monosaccharide transporting ATPase, EC 3.6.3.17
   ATP [cytosol] + H2O [cytosol] + D-Ribose [extracellular space] -> H+ [cytosol] + ADP [cytosol] + Phosphate [cytosol] + D-Ribose [cytosol]
   Genes: Photobacterium_phosphoreum_S22_bc18__testmultiplegenomes.RAST.CDS.3077

27. D galactose transport via ABC system
   ATP [cytosol] + H2O [cytosol] + D-Galactose [extracellular space] -> H+ [cytosol] + ADP [cytosol] + Phosphate [cytosol] + D-Galactose [cytosol]
   Genes: (Photobacterium_phosphoreum_S22_bc18__testmultiplegenomes.RAST.CDS.3781 or Photobacterium_phosphoreum_S22_bc18__testmultiplegenomes.RAST.CDS.3780) or Photobacterium_phosphoreum_S22_bc18__testmultiplegenomes.RAST.CDS.3779 or Photobacterium_phosphoreum_S22_bc18__testmultiplegenomes.RAST.CDS.3778

28. D galactose transport in via proton symport
   D-Galactose [extracellular space] + H+ [extracellular space] <-> H+ [cytosol] + D-Galactose [cytosol]
   Genes: Photobacterium_phosphoreum_S22_bc18__testmultiplegenomes.RAST.CDS.3987 or Photobacterium_phosphoreum_S22_bc18__testmultiplegenomes.RAST.CDS.3079

29. putrescine transport via ABC system, EC 3.6.3.31
   ATP [cytosol] + H2O [cytosol] + Putrescine [extracellular space] -> H+ [cytosol] + ADP [cytosol] + Phosphate [cytosol] + Putrescine [cytosol]
   Genes: Photobacterium_phosphoreum_S22_bc18__testmultiplegenomes.RAST.CDS.1045 or (Photobacterium_phosphoreum_S22_bc18__testmultiplegenomes.RAST.CDS.3102 or Photobacterium_phosphoreum_S22_bc18__testmultiplegenomes.RAST.CDS.1044 or Photobacterium_phosphoreum_S22_bc18__testmultiplegenomes.RAST.CDS.4008) or Photobacterium_phosphoreum_S22_bc18__testmultiplegenomes.RAST.CDS.1047 or Photobacterium_phosphoreum_S22_bc18__testmultiplegenomes.RAST.CDS.1046

30. TRANS RXNAVI 26732cebrachyexpCPD 3609, EC 3.6.3.18, 3.6.3.19, 3.A.1.1.-
   ATP [cytosol] + H2O [cytosol] + Maltose [extracellular space] -> H+ [cytosol] + ADP [cytosol] + Phosphate [cytosol] + Maltose [cytosol]
   Genes: Photobacterium_phosphoreum_S22_bc18__testmultiplegenomes.RAST.CDS.1487

31. nickel transport via ABC system, EC 3.6.3.24, 7.2.2.i
   ATP [cytosol] + H2O [cytosol] + Nickel [extracellular space] -> H+ [cytosol] + ADP [cytosol] + Phosphate [cytosol] + Nickel [cytosol]
   Genes: Photobacterium_phosphoreum_S22_bc18__testmultiplegenomes.RAST.CDS.4276 or Photobacterium_phosphoreum_S22_bc18__testmultiplegenomes.RAST.CDS.2549

32. thiamine transport via ABC system, EC 7.6.2.p
   ATP [cytosol] + H2O [cytosol] + Thiamin [extracellular space] -> H+ [cytosol] + ADP [cytosol] + Phosphate [cytosol] + Thiamin [cytosol]
   Genes: Photobacterium_phosphoreum_S22_bc18__testmultiplegenomes.RAST.CDS.2936 and Photobacterium_phosphoreum_S22_bc18__testmultiplegenomes.RAST.CDS.2937 and Photobacterium_phosphoreum_S22_bc18__testmultiplegenomes.RAST.CDS.2935

33. Thiamine transporter
   H+ [extracellular space] + Thiamin [extracellular space] <-> H+ [cytosol] + Thiamin [cytosol]
   Genes: unknown gene

34. Glycine betaine transport via ABC system, EC 3.A.1.12.-
   ATP [cytosol] + H2O [cytosol] + Glycine betaine [extracellular space] -> H+ [cytosol] + ADP [cytosol] + Phosphate [cytosol] + Glycine betaine [cytosol]
   Genes: Photobacterium_phosphoreum_S22_bc18__testmultiplegenomes.RAST.CDS.3237 or Photobacterium_phosphoreum_S22_bc18__testmultiplegenomes.RAST.CDS.3239 or Photobacterium_phosphoreum_S22_bc18__testmultiplegenomes.RAST.CDS.3238

35. Glycine betaine transport via proton symport reversible, EC 2.A.1.6.-
   Glycine betaine [extracellular space] + H+ [extracellular space] <-> H+ [cytosol] + Glycine betaine [cytosol]
   Genes: Photobacterium_phosphoreum_S22_bc18__testmultiplegenomes.RAST.CDS.4133 or Photobacterium_phosphoreum_S22_bc18__testmultiplegenomes.RAST.CDS.4269 or Photobacterium_phosphoreum_S22_bc18__testmultiplegenomes.RAST.CDS.1219 or Photobacterium_phosphoreum_S22_bc18__testmultiplegenomes.RAST.CDS.3181

36. D methionine transport via ABC system, EC 7.4.2.j
   ATP [cytosol] + H2O [cytosol] + D-Methionine [extracellular space] -> H+ [cytosol] + ADP [cytosol] + Phosphate [cytosol] + D-Methionine [cytosol]
   Genes: Photobacterium_phosphoreum_S22_bc18__testmultiplegenomes.RAST.CDS.1991 and Photobacterium_phosphoreum_S22_bc18__testmultiplegenomes.RAST.CDS.1990

37. Vitamin ABC transport
   ATP [cytosol] + H2O [cytosol] + cbl3 [extracellular space] -> H+ [cytosol] + ADP [cytosol] + Phosphate [cytosol] + cbl3 [cytosol]
   Genes: Photobacterium_phosphoreum_S22_bc18__testmultiplegenomes.RAST.CDS.3037 or Photobacterium_phosphoreum_S22_bc18__testmultiplegenomes.RAST.CDS.796 or Photobacterium_phosphoreum_S22_bc18__testmultiplegenomes.RAST.CDS.797

38. FeIIIdicitrate ABC transport, EC 3.6.3.34, 7.2.2.r
   ATP [cytosol] + H2O [cytosol] + Fe(III)dicitrate [extracellular space] -> H+ [cytosol] + ADP [cytosol] + Phosphate [cytosol] + Fe(III)dicitrate [cytosol]
   Genes: Photobacterium_phosphoreum_S22_bc18__testmultiplegenomes.RAST.CDS.3380

39. ATP phosphohydrolase ferric ion transporting, EC 3.6.3.30, 7.2.2.e
   ATP [cytosol] + H2O [cytosol] + Iron (Fe3+) [extracellular space] -> H+ [cytosol] + ADP [cytosol] + Phosphate [cytosol] + Iron (Fe3+) [cytosol]
   Genes: unknown gene

40. Uracil permease, EC 2.A.40.-.-
   H+ [extracellular space] + Uracil [extracellular space] <-> H+ [cytosol] + Uracil [cytosol]
   Genes: Photobacterium_phosphoreum_S22_bc18__testmultiplegenomes.RAST.CDS.1970 or Photobacterium_phosphoreum_S22_bc18__testmultiplegenomes.RAST.CDS.1970

41. TRANS RXNBWI 115572cemaizeexpHYPOXANTHINE
   H+ [extracellular space] + Hypoxanthine [extracellular space] <-> H+ [cytosol] + Hypoxanthine [cytosol]
   Genes: Photobacterium_phosphoreum_S22_bc18__testmultiplegenomes.RAST.CDS.4247

42. TRANS RXN 206ce, EC 2.A.40.-.-
   H+ [extracellular space] + Xanthine [extracellular space] <-> H+ [cytosol] + Xanthine [cytosol]
   Genes: (Photobacterium_phosphoreum_S22_bc18__testmultiplegenomes.RAST.CDS.4274 or Photobacterium_phosphoreum_S22_bc18__testmultiplegenomes.RAST.CDS.2457) or Photobacterium_phosphoreum_S22_bc18__testmultiplegenomes.RAST.CDS.2457

43. Transport of deoxycytidine extracellular
   Deoxycytidine [extracellular space] + H+ [extracellular space] <-> H+ [cytosol] + Deoxycytidine [cytosol]
   Genes: Photobacterium_phosphoreum_S22_bc18__testmultiplegenomes.RAST.CDS.1458 or Photobacterium_phosphoreum_S22_bc18__testmultiplegenomes.RAST.CDS.1494 or Photobacterium_phosphoreum_S22_bc18__testmultiplegenomes.RAST.CDS.79 or Photobacterium_phosphoreum_S22_bc18__testmultiplegenomes.RAST.CDS.3305

44. TRANS RXNBWI 115525cemaizeexpNA plus
   2 H+ [cytosol] + Sodium [extracellular space] <-> 2 H+ [extracellular space] + Sodium [cytosol]
   Genes: Photobacterium_phosphoreum_S22_bc18__testmultiplegenomes.RAST.CDS.1025 or Photobacterium_phosphoreum_S22_bc18__testmultiplegenomes.RAST.CDS.1961 or Photobacterium_phosphoreum_S22_bc18__testmultiplegenomes.RAST.CDS.2647 or Photobacterium_phosphoreum_S22_bc18__testmultiplegenomes.RAST.CDS.932 or Photobacterium_phosphoreum_S22_bc18__testmultiplegenomes.RAST.CDS.2613 or Photobacterium_phosphoreum_S22_bc18__testmultiplegenomes.RAST.CDS.33 or Photobacterium_phosphoreum_S22_bc18__testmultiplegenomes.RAST.CDS.327 or Photobacterium_phosphoreum_S22_bc18__testmultiplegenomes.RAST.CDS.325 or Photobacterium_phosphoreum_S22_bc18__testmultiplegenomes.RAST.CDS.328 or Photobacterium_phosphoreum_S22_bc18__testmultiplegenomes.RAST.CDS.326 or Photobacterium_phosphoreum_S22_bc18__testmultiplegenomes.RAST.CDS.4162 or (Photobacterium_phosphoreum_S22_bc18__testmultiplegenomes.RAST.CDS.2228 or Photobacterium_phosphoreum_S22_bc18__testmultiplegenomes.RAST.CDS.2227) or Photobacterium_phosphoreum_S22_bc18__testmultiplegenomes.RAST.CDS.4182

45. Alanine Sodium symporter
   L-Alanine [extracellular space] + Sodium [extracellular space] -> L-Alanine [cytosol] + Sodium [cytosol]
   Genes: Photobacterium_phosphoreum_S22_bc18__testmultiplegenomes.RAST.CDS.15 or Photobacterium_phosphoreum_S22_bc18__testmultiplegenomes.RAST.CDS.815

46. TRANS RXNBWI 115637cemaizeexpL ALPHA ALANINE
   L-Alanine [extracellular space] + H+ [extracellular space] <-> H+ [cytosol] + L-Alanine [cytosol]
   Genes: Photobacterium_phosphoreum_S22_bc18__testmultiplegenomes.RAST.CDS.15 or Photobacterium_phosphoreum_S22_bc18__testmultiplegenomes.RAST.CDS.815

47. TRANS RXNBWI 115637cemaizeexpL ASPARTATE
   L-Aspartate [extracellular space] + H+ [extracellular space] <-> H+ [cytosol] + L-Aspartate [cytosol]
   Genes: Photobacterium_phosphoreum_S22_bc18__testmultiplegenomes.RAST.CDS.1469 or Photobacterium_phosphoreum_S22_bc18__testmultiplegenomes.RAST.CDS.1631 or Photobacterium_phosphoreum_S22_bc18__testmultiplegenomes.RAST.CDS.545

48. nonpolar amino acid transporting ATPase, EC 3.6.3.22
   ATP [cytosol] + H2O [cytosol] + L-Methionine [extracellular space] -> H+ [cytosol] + ADP [cytosol] + Phosphate [cytosol] + L-Methionine [cytosol]
   Genes: (Photobacterium_phosphoreum_S22_bc18__testmultiplegenomes.RAST.CDS.1991 and Photobacterium_phosphoreum_S22_bc18__testmultiplegenomes.RAST.CDS.1990) or (Photobacterium_phosphoreum_S22_bc18__testmultiplegenomes.RAST.CDS.1989 or Photobacterium_phosphoreum_S22_bc18__testmultiplegenomes.RAST.CDS.4076)

49. D glucose transport via PEP Pyr PTS
   D-Glucose [extracellular space] + Phosphoenolpyruvate [cytosol] -> Pyruvate [cytosol] + D-Glucose 6-phosphate [cytosol]
   Genes: (Photobacterium_phosphoreum_S22_bc18__testmultiplegenomes.RAST.CDS.279 or Photobacterium_phosphoreum_S22_bc18__testmultiplegenomes.RAST.CDS.280 or Photobacterium_phosphoreum_S22_bc18__testmultiplegenomes.RAST.CDS.4290) or (Photobacterium_phosphoreum_S22_bc18__testmultiplegenomes.RAST.CDS.2766 or Photobacterium_phosphoreum_S22_bc18__testmultiplegenomes.RAST.CDS.1595 or Photobacterium_phosphoreum_S22_bc18__testmultiplegenomes.RAST.CDS.3542) or Photobacterium_phosphoreum_S22_bc18__testmultiplegenomes.RAST.CDS.278 or Photobacterium_phosphoreum_S22_bc18__testmultiplegenomes.RAST.CDS.3492 or Photobacterium_phosphoreum_S22_bc18__testmultiplegenomes.RAST.CDS.281 or (Photobacterium_phosphoreum_S22_bc18__testmultiplegenomes.RAST.CDS.2766 or Photobacterium_phosphoreum_S22_bc18__testmultiplegenomes.RAST.CDS.1595 or Photobacterium_phosphoreum_S22_bc18__testmultiplegenomes.RAST.CDS.3542)

50. Glucose 6 phosphate transport via phosphate antiport
   2 Phosphate [cytosol] + D-Glucose 6-phosphate [extracellular space] <-> 2 Phosphate [extracellular space] + D-Glucose 6-phosphate [cytosol]
   Genes: Photobacterium_phosphoreum_S22_bc18__testmultiplegenomes.RAST.CDS.4322

51. TRANS RXNBWI 115637cemaizeexpLEU
   H+ [extracellular space] + L-Leucine [extracellular space] <-> H+ [cytosol] + L-Leucine [cytosol]
   Genes: unknown gene

52. TRANS RXNBWI 115637cemaizeexpILE
   H+ [extracellular space] + L-Isoleucine [extracellular space] <-> H+ [cytosol] + L-Isoleucine [cytosol]
   Genes: unknown gene

53. folate transport via proton simport
   Folate [extracellular space] + H+ [extracellular space] <-> H+ [cytosol] + Folate [cytosol]
   Genes: unknown gene

54. TRANS RXNBWI 115637cemaizeexpHIS
   H+ [extracellular space] + L-Histidine [extracellular space] <-> H+ [cytosol] + L-Histidine [cytosol]
   Genes: unknown gene

55. TRANS RXNBWI 115637cemaizeexpTHR
   H+ [extracellular space] + L-Threonine [extracellular space] <-> H+ [cytosol] + L-Threonine [cytosol]
   Genes: unknown gene

56. TRANS RXNBWI 115637cemaizeexpTYR, EC 2.A.3.1.-
   H+ [extracellular space] + L-Tyrosine [extracellular space] <-> H+ [cytosol] + L-Tyrosine [cytosol]
   Genes: Photobacterium_phosphoreum_S22_bc18__testmultiplegenomes.RAST.CDS.1490 or Photobacterium_phosphoreum_S22_bc18__testmultiplegenomes.RAST.CDS.3432 or Photobacterium_phosphoreum_S22_bc18__testmultiplegenomes.RAST.CDS.566

57. TRANS RXNBWI 115637cemaizeexpPHE, EC 2.A.3.1.-
   H+ [extracellular space] + L-Phenylalanine [extracellular space] <-> H+ [cytosol] + L-Phenylalanine [cytosol]
   Genes: unknown gene

58. TRANS RXNBWI 115637cemaizeexpSER, EC 2.A.42.-.-
   H+ [extracellular space] + L-Serine [extracellular space] <-> H+ [cytosol] + L-Serine [cytosol]
   Genes: Photobacterium_phosphoreum_S22_bc18__testmultiplegenomes.RAST.CDS.847 or Photobacterium_phosphoreum_S22_bc18__testmultiplegenomes.RAST.CDS.625 or Photobacterium_phosphoreum_S22_bc18__testmultiplegenomes.RAST.CDS.374 or Photobacterium_phosphoreum_S22_bc18__testmultiplegenomes.RAST.CDS.1798 or Photobacterium_phosphoreum_S22_bc18__testmultiplegenomes.RAST.CDS.1925

59. Nicotinate transport Plasma membrane
   Nicotinate [extracellular space] <-> Nicotinate [cytosol]
   Genes: unknown gene

60. Inorganic phosphate transporter, EC 2.A.20.-.-
   H+ [cytosol] + Phosphate [cytosol] -> H+ [extracellular space] + Phosphate [extracellular space]
   Genes: Photobacterium_phosphoreum_S22_bc18__testmultiplegenomes.RAST.CDS.2964

61. phosphate transport inout via three Na plus symporter, EC 2.A.58.-.-
   3 Sodium [extracellular space] + Phosphate [extracellular space] -> Phosphate [cytosol] + 3 Sodium [cytosol]
   Genes: Photobacterium_phosphoreum_S22_bc18__testmultiplegenomes.RAST.CDS.32

62. TRANS RXNBWI 115401cemaizeexpOH
   H2O [extracellular space] <-> H2O [cytosol]
   Genes: Photobacterium_phosphoreum_S22_bc18__testmultiplegenomes.RAST.CDS.1533

63. TRANS RXN 173ce
   Ammonium [extracellular space] <-> Ammonium [cytosol]
   Genes: Photobacterium_phosphoreum_S22_bc18__testmultiplegenomes.RAST.CDS.2195

64. CO2 transporter via diffusion
   CO2 [extracellular space] <-> CO2 [cytosol]
   Genes: unknown gene

65. TRANS RXNAVI 26568ce
   O2 [extracellular space] -> O2 [cytosol]
   Genes: unknown gene

66. acetate reversible transport via proton symport, EC 2.A.1.13.-
   Acetate [extracellular space] + H+ [extracellular space] <-> H+ [cytosol] + Acetate [cytosol]
   Genes: Photobacterium_phosphoreum_S22_bc18__testmultiplegenomes.RAST.CDS.621

67. Transport of a ketoglutarate extracellular, EC 2.A.1.6.-
   2-Oxoglutarate [extracellular space] + H+ [extracellular space] <-> H+ [cytosol] + 2-Oxoglutarate [cytosol]
   Genes: Photobacterium_phosphoreum_S22_bc18__testmultiplegenomes.RAST.CDS.3783

68. D alanine transport via proton symport, EC 2.A.3.1.-
   D-Alanine [extracellular space] + H+ [extracellular space] <-> H+ [cytosol] + D-Alanine [cytosol]
   Genes: Photobacterium_phosphoreum_S22_bc18__testmultiplegenomes.RAST.CDS.815 or Photobacterium_phosphoreum_S22_bc18__testmultiplegenomes.RAST.CDS.15

69. L arabinose transport via proton symport
   L-Arabinose [extracellular space] + H+ [extracellular space] <-> H+ [cytosol] + L-Arabinose [cytosol]
   Genes: Photobacterium_phosphoreum_S22_bc18__testmultiplegenomes.RAST.CDS.3987

70. TRANS RXNBWI 115637cemaizeexpASN
   L-Asparagine [extracellular space] + H+ [extracellular space] <-> H+ [cytosol] + L-Asparagine [cytosol]
   Genes: unknown gene

71. calcium transport inout via proton antiporter, EC 2.A.19.-.-
   H+ [extracellular space] + Calcium [cytosol] <-> H+ [cytosol] + Calcium [extracellular space]
   Genes: Photobacterium_phosphoreum_S22_bc18__testmultiplegenomes.RAST.CDS.2258

72. Cadmium translocating P type ATPase, EC 3.6.3.3, 3.6.3.46, 3.A.3.-.-
   ATP [cytosol] + H2O [cytosol] + Cadmium [cytosol] -> H+ [cytosol] + ADP [cytosol] + Phosphate [cytosol] + Cadmium [extracellular space]
   Genes: Photobacterium_phosphoreum_S22_bc18__testmultiplegenomes.RAST.CDS.1917 or Photobacterium_phosphoreum_S22_bc18__testmultiplegenomes.RAST.CDS.1579 or Photobacterium_phosphoreum_S22_bc18__testmultiplegenomes.RAST.CDS.1916